A KEGG organism pathway
Organism: Monodelphis domestica (gray short-tailed opossum) (Eukaryotes > Animals > Mammals > Didelphimorphia)
The steps and any description are KEGG's general ones. This genome's genes are matched to them by orthology.

[Genes]
SMARCA5 (100026670): SWI/SNF related, matrix associated, actin dependent regulator of chromatin, subfamily a, member 5 [K11654; EC 5.6.2.-]
BAZ1A (100010775): bromodomain adjacent to zinc finger domain 1A [K11655]
BAZ1B (100018453): bromodomain adjacent to zinc finger domain 1B [K11658]
BAZ2B (100015357): bromodomain adjacent to zinc finger domain 2B [K26167]
CHRAC1 (100032728): chromatin accessibility complex 1 [K11656]
POLE3 (100010006): DNA polymerase epsilon 3, accessory subunit [K02326; EC 2.7.7.7]
RSF1 (100027446): remodeling and spacing factor 1 [K11657]
SMARCA1 (100021449): SWI/SNF related, matrix associated, actin dependent regulator of chromatin, subfamily a, member 1 [K11727; EC 5.6.2.-]
BPTF (100029531): bromodomain PHD finger transcription factor [K11728]
RBBP4 (100025905): RB binding protein 4, chromatin remodeling factor [K10752]
100018407: histone-binding protein RBBP4-like [K10752]
RBBP7 (100016649): RB binding protein 7, chromatin remodeling factor [K11659]
BACC1 (100617131): chromosome 2 open reading frame, human C17orf49 [K23406]
CECR2 (100021731): cat eye syndrome chromosome region, candidate 2 [K25830]
CHD3 (100015034): chromodomain helicase DNA binding protein 3 [K11642; EC 5.6.2.-]
CHD4 (100015394): chromodomain helicase DNA binding protein 4 [K11643; EC 5.6.2.-]
HDAC2 (100022756): histone deacetylase 2 [K06067; EC 3.5.1.98]
HDAC1 (100032301): histone deacetylase 1 [K06067; EC 3.5.1.98]
MBD2 (100009966): methyl-CpG binding domain protein 2 [K11590]
MBD3 (100013381): methyl-CpG binding domain protein 3 [K11591]
MTA2 (100012010): metastasis associated 1 family member 2 [K11660]
MTA1 (100014351): metastasis associated 1 [K11660]
MTA3 (100033381): metastasis associated 1 family member 3 [K11660]
GATAD2A (100010942): GATA zinc finger domain containing 2A [K23194]
GATAD2B (100014990): GATA zinc finger domain containing 2B [K23194]
PHF6 (100014002): PHD finger protein 6 [K23310]
CDK2AP1 (100619519): cyclin dependent kinase 2 associated protein 1 [K26454]
CDK2AP2 (100010788): cyclin dependent kinase 2 associated protein 2 [K26455]
SMARCA2 (100016256): SWI/SNF related, matrix associated, actin dependent regulator of chromatin, subfamily a, member 2 [K11647; EC 5.6.2.-]
SMARCA4 (100011144): SWI/SNF related, matrix associated, actin dependent regulator of chromatin, subfamily a, member 4 [K11647; EC 5.6.2.-]
SMARCB1 (100022426): SWI/SNF related, matrix associated, actin dependent regulator of chromatin, subfamily b, member 1 [K11648]
SMARCC1 (100018340): SWI/SNF related, matrix associated, actin dependent regulator of chromatin subfamily c member 1 [K11649]
SMARCD3 (100015599): SWI/SNF related, matrix associated, actin dependent regulator of chromatin, subfamily d, member 3 [K11650]
SMARCD2 (100021764): SWI/SNF related, matrix associated, actin dependent regulator of chromatin, subfamily d, member 2 [K11650]
SMARCE1 (100015765): SWI/SNF related, matrix associated, actin dependent regulator of chromatin, subfamily e, member 1 [K11651]
ACTG1 (100025924): actin gamma 1 [K05692]
100029767: actin, cytoplasmic type 5 [K05692]
100011313: actin, cytoplasmic 1 [K05692]
100016601: actin, cytoplasmic 1-like [K05692]
100020439: actin, cytoplasmic 1-like [K05692]
100024060: actin, cytoplasmic 1-like [K05692]
100028958: actin, cytoplasmic 1-like [K05692]
103096124: actin, cytoplasmic 1-like [K05692]
ACTB (100011351): actin beta [K05692]
ACTL6A (100013700): actin like 6A [K11340]
ACTL6B (100017435): actin like 6B [K11652]
BCL7C (100018663): BCL tumor suppressor 7C [K25605]
BCL7B (100029486): BCL tumor suppressor 7B [K25605]
BCL7A (100016254): BCL tumor suppressor 7A [K25605]
SS18L1 (100020798): SS18L1, nBAF chromatin remodeling complex subunit [K15623]
SS18 (100010183): SS18, nBAF chromatin remodeling complex subunit [K15623]
ARID1A (100016151): AT-rich interaction domain 1A [K11653]
ARID1B (100032323): AT-rich interaction domain 1B [K11653]
DPF3 (100024777): double PHD fingers 3 [K22198]
DPF2 (100017164): double PHD fingers 2 [K13196]
ARID2 (100018951): AT-rich interaction domain 2 [K11765]
PBRM1 (100020438): polybromo 1 [K11757]
BRD7 (100017984): bromodomain containing 7 [K11723]
PHF10 (100032669): PHD finger protein 10 [K22197]
BRD9 (100011635): bromodomain containing 9 [K22184]
BICRA (100019587): glioma tumor suppressor candidate region gene 1 [K25612]
BICRAL (100010049): GLTSCR1 like [K25613]
INO80 (100027629): INO80 complex subunit [K11665; EC 5.6.2.-]
INO80B (100026122): INO80 complex subunit [K11666]
INO80C (100011018): INO80 complex subunit [K11667]

This pathway is ATP-dependent chromatin remodeling - Monodelphis domestica (gray short-tailed opossum).
KEGG pathway mdo03082
Class: Genetic Information Processing > Chromosome
